Organism: Rattus norvegicus (translated from human by orthology)
Evidence: text mining, prediction, high-throughput screens or automatic expansion of pathway diagrams; not curated as such by hand

Text-mined or predicted regulation:
- E2f4 regulates transcription of [this gene product] [HTRIdb, PAZAR, DoRothEA confidence D; PMID 17531812]
- Zfp263 regulates transcription of [this gene product] [PAZAR, DoRothEA confidence D; PMID 19887448]
- Transcription factors without a cited paper, each regulates transcription of [this gene product]: Egr1, Ets1, Hnf4a [PAZAR, DoRothEA confidence D]

Target: Psmc3
Identifier: A0A8I5ZUG8